Solute transport > porins > outer membrane porin (OEP37)
Chenopodium quinoa, MapMan bin assignment (PLAZA 5.0)

Identifier: 24.4.5
Parent bin: Solute transport > porins

Genes assigned to this bin (2):
- LOC110738658 (outer envelope pore protein 37, chloroplastic-like)
- LOC110717499 (outer envelope pore protein 37, chloroplastic-like)
